RNA polymerase in Acetilactobacillus jinshanensis HSLZ-75

Genome GCF_004359375.1 (Bacilli); 9 of 16 orthologous groups present.

- RpoA, DNA-directed RNA polymerase, alpha subunit/40 kD subunit (COG0202): ELX58_RS01440 (WP_133441394.1, 316 aa)
- RpoB, DNA-directed RNA polymerase, beta subunit/140 kD subunit (COG0085): ELX58_RS01275 (WP_162614582.1, 1203 aa)
- RpoC, DNA-directed RNA polymerase, beta' subunit/160 kD subunit (COG0086): ELX58_RS01280 (WP_133441362.1, 1212 aa)
- RpoD, DNA-directed RNA polymerase, sigma subunit (sigma70/sigma32) (COG0568): ELX58_RS02235 (WP_133441546.1, 369 aa)
- RpoE, DNA-directed RNA polymerase specialized sigma subunit, sigma24 family (COG1595): ELX58_RS07020 (WP_162614674.1, 201 aa)
- RpoE, DNA-directed RNA polymerase, delta subunit (COG3343): ELX58_RS07220 (WP_133442599.1, 154 aa)
- RpoEps, DNA-dependent RNA polymerase auxiliary subunit epsilon (COG5503): ELX58_RS01850 (WP_133441460.1, 71 aa)
- RpoZ, DNA-directed RNA polymerase, subunit K/omega (COG1758): ELX58_RS05675 (WP_133442187.1, 66 aa)
- RPB9, DNA-directed RNA polymerase, subunit M/Transcription elongation factor TFIIS (COG1594): ELX58_RS04105 (WP_133441893.1, 172 aa)
Not found in this genome: RpoF (COG1460), RpoN (COG1508), FliA (COG1191), RPB5 (COG2012), RPB7 (COG1095), RPB11 (COG1761), RPC10 (COG1996)
